# Coenzyme metabolism > prenylquinone biosynthesis > ubiquinone biosynthesis > hexaprenyldihydroxybenzoate O-methyltransferase (COQ3)

Organism: Petunia axillaris
Source: MapMan bin assignment (PLAZA 5.0)

Genes assigned to this bin (1):
- Peaxi162Scf00154g00813

Identifier: 7.8.3.2
Parent bin: Coenzyme metabolism > prenylquinone biosynthesis > ubiquinone biosynthesis
